Tetrahydrofolate interconversion in Granulicella arctica

Class: One-carbon metabolism. Proteins placed by automatic annotation (unreviewed entries).

Member: glycine hydroxymethyltransferase (EC 2.1.2.1). Genes: glyA (HDF17_000826, A0A7Y9PF58)
  (6R)-5,10-methylene-5,6,7,8-tetrahydrofolate + glycine + H2O = (6S)-5,6,7,8-tetrahydrofolate + L-serine [RHEA:15481]
Member: methylenetetrahydrofolate dehydrogenase (NADP(+)) (EC 1.5.1.5); methenyltetrahydrofolate cyclohydrolase (EC 3.5.4.9). Genes: folD (HDF17_000533, A0A7Y9PFL4)
  (6R)-5,10-methylene-5,6,7,8-tetrahydrofolate + NADP(+) = (6R)-5,10-methenyltetrahydrofolate + NADPH [RHEA:22812]
  (6R)-5,10-methenyltetrahydrofolate + H2O = (6R)-10-formyltetrahydrofolate + H(+) [RHEA:23700]
Other members. Genes: HDF17_002115 (A0A7Y9THE1)
